superpathway of acetyl-CoA biosynthesis in Solanum lycopersicum
Subsystem of Solanum_lycopersicum_SEED_model (samseaver/Plant_Metabolomics_Chapter), a genome-scale metabolic model of Solanum lycopersicum. It holds 5 reactions and 5 genes.
The model file names no subsystems; reactions are grouped by the subsystem or pathway that their identifiers have in BiGG, VMH, KEGG or MetaCyc, so a group may be only a fragment of its pathway.

reaction | equation | compartment | EC | gene rule | PMID
rxn25977_n0: RXN0-1132 | NAD + Pyruvate-dehydrogenase-dihydrolipoate <=> NADH + H+ + Pyruvate-dehydrogenase-lipoate | nucleus_0 | 1.8.1.4 | Solyc01g100360.2.1 or Solyc05g053100.2.1 | -
rxn25978_d0: dihydrolipoyl acetyltransferase d0 | CoA + Pyruvate-dehydrogenase-acetylDHlipoyl => Acetyl-CoA + Pyruvate-dehydrogenase-dihydrolipoate | stroma_0 | 2.3.1.12 | Solyc11g017250.1.1 or Solyc07g006790.2.1 or Solyc05g009530.2.1 | -
rxn25977_d0: RXN0-1132 | NAD + Pyruvate-dehydrogenase-dihydrolipoate <=> NADH + H+ + Pyruvate-dehydrogenase-lipoate | stroma_0 | 1.8.1.4 | Solyc01g100360.2.1 or Solyc05g053100.2.1 | -
rxn25978_m0: dihydrolipoyl acetyltransferase m0 | CoA + Pyruvate-dehydrogenase-acetylDHlipoyl => Acetyl-CoA + Pyruvate-dehydrogenase-dihydrolipoate | mitochondria_0 | 2.3.1.12 | Solyc11g017250.1.1 or Solyc07g006790.2.1 or Solyc05g009530.2.1 | -
rxn25977_m0: RXN0-1132 | NAD + Pyruvate-dehydrogenase-dihydrolipoate <=> NADH + H+ + Pyruvate-dehydrogenase-lipoate | mitochondria_0 | 1.8.1.4 | Solyc01g100360.2.1 or Solyc05g053100.2.1 | -

Genes: Solyc01g100360.2.1, Solyc05g053100.2.1, Solyc11g017250.1.1, Solyc07g006790.2.1, Solyc05g009530.2.1